Tricarboxylic acid cycle in Acetohalobium arabaticum DSM 5501

Class: Carbohydrate metabolism. Proteins placed by automatic annotation (unreviewed entries).

Other members. Genes: Acear_2049 (D9QT39), Acear_0522 (D9QV09)
